# Ribosome - Klebsiella huaxiensis
KEGG pathway klw03010
Organism: Klebsiella huaxiensis (Prokaryotes > Bacteria > Enterobacteria > Klebsiella)
Projected from a reference pathway through KEGG orthologs, so not all of it need apply to this organism.
Class: Genetic Information Processing > Translation

Genes
  DA718_18560: 30S ribosomal protein S1 [K02945]
  rpsB (DA718_23295): 30S ribosomal protein S2 [K02967]
  DA718_02545: 30S ribosomal protein S3 [K02982]
  DA718_02635: 30S ribosomal protein S4 [K02986]
  rpsE (DA718_02600): 30S ribosomal protein S5 [K02988]
  DA718_26265: 30S ribosomal protein S6 [K02990]
  DA718_02480: 30S ribosomal protein S7 [K02992]
  DA718_02585: 30S ribosomal protein S8 [K02994]
  DA718_02945: 30S ribosomal protein S9 [K02996]
  DA718_02510: 30S ribosomal protein S10 [K02946]
  DA718_02630: 30S ribosomal protein S11 [K02948]
  DA718_02475: 30S ribosomal protein S12 [K02950]
  DA718_02625: 30S ribosomal protein S13 [K02952]
  DA718_02580: 30S ribosomal protein S14 [K02954]
  DA718_03265: 30S ribosomal protein S15 [K02956]
  DA718_07025: 30S ribosomal protein S16 [K02959]
  DA718_02560: 30S ribosomal protein S17 [K02961]
  rpsR (DA718_26255): 30S ribosomal protein S18 [K02963]
  DA718_02535: 30S ribosomal protein S19 [K02965]
  DA718_24275: 30S ribosomal protein S20 [K02968]
  DA718_03930: 30S ribosomal protein S21 [K02970]
  DA718_27890: 50S ribosomal protein L1 [K02863]
  DA718_02530: 50S ribosomal protein L2 [K02886]
  DA718_02515: 50S ribosomal protein L3 [K02906]
  DA718_02520: 50S ribosomal protein L4 [K02926]
  DA718_02575: 50S ribosomal protein L5 [K02931]
  DA718_02590: 50S ribosomal protein L6 [K02933]
  DA718_27880: 50S ribosomal protein L7/L12 [K02935]
  DA718_26250: 50S ribosomal protein L9 [K02939]
  DA718_27885: 50S ribosomal protein L10 [K02864]
  rplK (DA718_27895): 50S ribosomal protein L11 [K02867]
  DA718_02940: 50S ribosomal protein L13 [K02871]
  DA718_02565: 50S ribosomal protein L14 [K02874]
  DA718_02610: 50S ribosomal protein L15 [K02876]
  DA718_02550: 50S ribosomal protein L16 [K02878]
  rplQ (DA718_02645): 50S ribosomal protein L17 [K02879]
  DA718_02595: 50S ribosomal protein L18 [K02881]
  rplS (DA718_07040): 50S ribosomal protein L19 [K02884]
  DA718_11865: 50S ribosomal protein L20 [K02887]
  rplU (DA718_03160): 50S ribosomal protein L21 [K02888]
  rplV (DA718_02540): 50S ribosomal protein L22 [K02890]
  DA718_02525: 50S ribosomal protein L23 [K02892]
  DA718_02570: 50S ribosomal protein L24 [K02895]
  DA718_08805: 50S ribosomal protein L25 [K02897]
  DA718_03165: 50S ribosomal protein L27 [K02899]
  DA718_00775: 50S ribosomal protein L28 [K02902]
  DA718_02555: 50S ribosomal protein L29 [K02904]
  DA718_02605: 50S ribosomal protein L30 [K02907]
  DA718_21930: type
  DA718_28830: 50S ribosomal protein L31 [K02909]
  DA718_17240: 50S ribosomal protein L32 [K02911]
  rpmG (DA718_00780): 50S ribosomal protein L33 [K02913]
  rpmH (DA718_29565): 50S ribosomal protein L34 [K02914]
  DA718_11860: 50S ribosomal protein L35 [K02916]
  DA718_02620: 50S ribosomal protein L36 [K02919]
  DA718_21925: 50S ribosomal protein L36 [K02919]
  DA718_02725: 16S ribosomal RNA [K01977]
  DA718_07120: 16S ribosomal RNA [K01977]
  DA718_23120: 16S ribosomal RNA [K01977]
  DA718_25135: 16S ribosomal RNA [K01977]
  DA718_27750: 16S ribosomal RNA [K01977]
  DA718_27965: 16S ribosomal RNA [K01977]
  DA718_28645: 16S ribosomal RNA [K01977]
  DA718_29305: 16S ribosomal RNA [K01977]
  DA718_02740: 23S ribosomal RNA [K01980]
  DA718_07130: 23S ribosomal RNA [K01980]
  DA718_23105: 23S ribosomal RNA [K01980]
  DA718_25125: 23S ribosomal RNA [K01980]
  DA718_27745: 23S ribosomal RNA [K01980]
  DA718_27955: 23S ribosomal RNA [K01980]
  DA718_28630: 23S ribosomal RNA [K01980]
  DA718_29295: 23S ribosomal RNA [K01980]
  rrf (DA718_02745): 5S ribosomal RNA [K01985]
  rrf (DA718_02755): 5S ribosomal RNA [K01985]
  rrf (DA718_07135): 5S ribosomal RNA [K01985]
  rrf (DA718_23100): 5S ribosomal RNA [K01985]
  rrf (DA718_25120): 5S ribosomal RNA [K01985]
  rrf (DA718_27740): 5S ribosomal RNA [K01985]
  rrf (DA718_27950): 5S ribosomal RNA [K01985]
  rrf (DA718_28625): 5S ribosomal RNA [K01985]
  rrf (DA718_29290): 5S ribosomal RNA [K01985]
